GMP biosynthesis in Thermanaeromonas toyohensis ToBE

Class: Purine metabolism. Proteins placed by automatic annotation (unreviewed entries).

Sub-pathway: GMP from XMP (L-Gln route)
Step 1 of 1: GMP synthase (glutamine-hydrolyzing) (EC 6.3.5.2). Genes: guaA (SAMN00808754_3151, A0A1W1W3E5)
  XMP + L-glutamine + ATP + H2O = GMP + L-glutamate + AMP + diphosphate + 2 H(+) [RHEA:11680]
